A KEGG organism pathway
Organism: Marichromatium purpuratum (Prokaryotes > Bacteria > other Gammaproteobacteria > Marichromatium)
The steps and any description are KEGG's general ones. This genome's genes are matched to them by orthology.
Only part of this genome's gene assignments is listed here.

Reaction sequence 1:
1. Chorismate <=> Isochorismate (R01717, EC 5.4.4.2). Catalysed by menaquinone-specific isochorismate synthase: MARPU_02010.
2. Isochorismate => 2-Succinyl-5-enolpyruvyl-6-hydroxy-3-cyclohexene-1-carboxylate. Isochorismate + 2-Oxoglutarate <=> 2-Succinyl-5-enolpyruvyl-6-hydroxy-3-cyclohexene-1-carboxylate + CO2 (R08165, EC 2.2.1.9). Catalysed by 2-succinyl-5-enolpyruvyl-6-hydroxy-3-cyclohexene-1-carboxylate synthase: MARPU_02005.
3. 2-Succinyl-5-enolpyruvyl-6-hydroxy-3-cyclohexene-1-carboxylate => (1R,6R)-6-Hydroxy-2-succinylcyclohexa-2,4-diene-1-carboxylate. 2-Succinyl-5-enolpyruvyl-6-hydroxy-3-cyclohexene-1-carboxylate <=> (1R,6R)-6-Hydroxy-2-succinylcyclohexa-2,4-diene-1-carboxylate + Pyruvate (R08166, EC 4.2.99.20). Catalysed by 2-succinyl-6-hydroxy-2,4-cyclohexadiene-1-carboxylate synthase: MARPU_04580.
4. (1R,6R)-6-Hydroxy-2-succinylcyclohexa-2,4-diene-1-carboxylate => 2-Succinylbenzoate. 2-Succinylbenzoate + H2O <=> (1R,6R)-6-Hydroxy-2-succinylcyclohexa-2,4-diene-1-carboxylate (R04031, EC 4.2.1.113). Catalysed by o-succinylbenzoate synthase: MARPU_01990.
5. 2-Succinylbenzoate => 2-Succinylbenzoyl-CoA. ATP + 2-Succinylbenzoate + CoA <=> AMP + Diphosphate + 2-Succinylbenzoyl-CoA (R04030, EC 6.2.1.26). Catalysed by o-succinylbenzoate---CoA ligase: MARPU_13905.
6. 2-Succinylbenzoyl-CoA <=> 1,4-Dihydroxy-2-naphthoyl-CoA. 2-Succinylbenzoyl-CoA <=> 1,4-Dihydroxy-2-naphthoyl-CoA + H2O (R07263, EC 4.1.3.36). Catalysed by naphthoate synthase: MARPU_02000.
7. 1,4-Dihydroxy-2-naphthoyl-CoA => 1,4-Dihydroxy-2-naphthoate. 1,4-Dihydroxy-2-naphthoyl-CoA + H2O <=> 1,4-Dihydroxy-2-naphthoate + CoA (R07262, EC 3.1.2.28). Catalysed by 1,4-dihydroxy-2-naphthoyl-CoA hydrolase: MARPU_13850.
8. 1,4-Dihydroxy-2-naphthoate + all-trans-Polyprenyl diphosphate => Demethylmenaquinol. all-trans-Polyprenyl diphosphate + 1,4-Dihydroxy-2-naphthoate <=> Demethylmenaquinol + Diphosphate + CO2 (R10757, EC 2.5.1.74). Catalysed by 1,4-dihydroxy-2-naphthoate polyprenyltransferase: MARPU_01995.
9. Demethylmenaquinol => Menaquinol. Demethylmenaquinol + S-Adenosyl-L-methionine <=> Menaquinol + S-Adenosyl-L-homocysteine (R09736, EC 2.1.1.163). Catalysed by demethylmenaquinone methyltransferase / 2-methoxy-6-polyprenyl-1,4-benzoquinol methylase: ubiE (MARPU_15945).

Reaction sequence 2 (genes listed for only part of it):
1. Chorismate <=> 4-Hydroxybenzoate. Reaction R01302.
2. 4-Hydroxybenzoate + all-trans-Polyprenyl diphosphate => 4-Hydroxy-3-polyprenylbenzoate. all-trans-Polyprenyl diphosphate + 4-Hydroxybenzoate <=> 4-Hydroxy-3-polyprenylbenzoate + Diphosphate (R05000, EC 2.5.1.39). Catalysed by 4-hydroxybenzoate polyprenyltransferase: ubiA (MARPU_03550).
3. 4-Hydroxy-3-polyprenylbenzoate => 2-Polyprenylphenol. 2-Polyprenylphenol + CO2 <=> 4-Hydroxy-3-polyprenylbenzoate (R04985, EC 4.1.1.98). Catalysed by 4-hydroxy-3-polyprenylbenzoate decarboxylase: MARPU_12545; flavin prenyltransferase: MARPU_12615.
4. 2-Polyprenylphenol => 2-Polyprenyl-6-hydroxyphenol. 2-Polyprenylphenol + NADPH + H+ + Oxygen <=> 2-Polyprenyl-6-hydroxyphenol + NADP+ + H2O (R08768, EC 1.14.13.240). Catalysed by 2-polyprenylphenol 6-hydroxylase: MARPU_01900.
5. 2-Polyprenyl-6-hydroxyphenol => 2-Polyprenyl-6-methoxyphenol. 2-Polyprenyl-6-hydroxyphenol + S-Adenosyl-L-methionine <=> 2-Polyprenyl-6-methoxyphenol + S-Adenosyl-L-homocysteine (R08769, EC 2.1.1.222). Catalysed by 2-polyprenyl-6-hydroxyphenyl methylase / 3-demethylubiquinone-9 3-methyltransferase: MARPU_05010, MARPU_14780.
6. 2-Polyprenyl-6-methoxyphenol => 2-Methoxy-6-all-trans-polyprenyl-1,4-benzoquinol. Reaction R12658.
7. 2-Methoxy-6-all-trans-polyprenyl-1,4-benzoquinol => 5-Methoxy-2-methyl-3-(all-trans-polyprenyl)benzene-1,4-diol. S-Adenosyl-L-methionine + 2-Methoxy-6-all-trans-polyprenyl-1,4-benzoquinol <=> S-Adenosyl-L-homocysteine + 5-Methoxy-2-methyl-3-(all-trans-polyprenyl)benzene-1,4-diol (R09737, EC 2.1.1.201). Catalysed by demethylmenaquinone methyltransferase / 2-methoxy-6-polyprenyl-1,4-benzoquinol methylase: ubiE.
8. 5-Methoxy-2-methyl-3-(all-trans-polyprenyl)benzene-1,4-diol => 3-Demethylubiquinol. 5-Methoxy-2-methyl-3-(all-trans-polyprenyl)benzene-1,4-diol + Reduced acceptor + Oxygen <=> 3-Demethylubiquinol + Acceptor + H2O (R12067, EC 1.14.99.60). Catalysed by 3-demethoxyubiquinol 3-hydroxylase: MARPU_01975.
9. 3-Demethylubiquinol => Ubiquinol. S-Adenosyl-L-methionine + 3-Demethylubiquinol <=> S-Adenosyl-L-homocysteine + Ubiquinol (R12657, EC 2.1.1.64). Catalysed by 2-polyprenyl-6-hydroxyphenyl methylase / 3-demethylubiquinone-9 3-methyltransferase: MARPU_05010, MARPU_14780.

Further reactions:
Phylloquinone => Phylloquinol. Phylloquinone + NADH + H+ <=> Phylloquinol + NAD+ (R03816, EC 1.6.5.2). Catalysed by NAD(P)H dehydrogenase (quinone): MARPU_07910.
Links 2-Polyprenyl-3-methyl-6-methoxy-1,4-benzoquinone and 2-Polyprenyl-3-methyl-5-hydroxy-6-methoxy-1,4-benzoquinone. 2-Polyprenyl-3-methyl-6-methoxy-1,4-benzoquinone + Reduced acceptor + Oxygen <=> 2-Polyprenyl-3-methyl-5-hydroxy-6-methoxy-1,4-benzoquinone + Acceptor + H2O (R08775, EC 1.14.13.-). Catalysed by 3-demethoxyubiquinol 3-hydroxylase: MARPU_01975.
Menaquinone => Menaquinol. Menaquinone + H+ + NADH <=> Menaquinol + NAD+ (R02964, EC 1.6.5.2). Catalysed by NAD(P)H dehydrogenase (quinone): MARPU_07910.
2-Polyprenyl-6-methoxy-1,4-benzoquinone + S-Adenosyl-L-methionine <=> 2-Polyprenyl-3-methyl-6-methoxy-1,4-benzoquinone + S-Adenosyl-L-homocysteine (R08774). Catalysed by demethylmenaquinone methyltransferase / 2-methoxy-6-polyprenyl-1,4-benzoquinol methylase: ubiE.

The pathway described above: Ubiquinone and other terpenoid-quinone biosynthesis - Marichromatium purpuratum
KEGG pathway mpur00130
Class: Metabolism > Metabolism of cofactors and vitamins

Ubiquinone (UQ), also called coenzyme Q, and plastoquinone (PQ) are electron carriers in oxidative phosphorylation and photosynthesis, respectively. The quinoid nucleus of ubiquinone is derived from the shikimate pathway; 4-hydroxybenzoate is directly formed from chorismate in bacteria, while it can be formed from either chorismate or tyrosine in yeast. The following biosynthesis of terpenoid moiety involves reactions of prenylation, decarboxylation, and three hydroxylations alternating with three methylations. The order of these reactions are somewhat different between bacteria and yeast. Phylloquinone (vitamin K1), menaquinone (vitamin K2), and tocopherol (vitamin E) are fat-soluble vitamins. Phylloquinone is a compound present in all photosynthetic plants serving as a cofactor for photosystem I-mediated electron transport. Menaquinone is an obligatory component of the electron-transfer pathway in bacteria.
